CTP biosynthesis via de novo pathway in Pseudarthrobacter equi

Class: Pyrimidine metabolism. Proteins placed by automatic annotation (unreviewed entries).

Sub-pathway: UDP from UMP (UMPK route)
Step 1 of 1: UMP kinase (EC 2.7.4.22). Genes: pyrH (SAMN04489743_1711, A0A1H1XNH7)
  UMP + ATP = UDP + ADP [RHEA:24400]

Sub-pathway: CTP from UDP
Step 2 of 2: CTP synthase (glutamine hydrolyzing) (EC 6.3.4.2). Genes: pyrG (SAMN04489743_1851, A0A1H1Y2C9)
  UTP + L-glutamine + ATP + H2O = CTP + L-glutamate + ADP + phosphate + 2 H(+) [RHEA:26426]
  UTP + NH4(+) + ATP = CTP + ADP + phosphate + 2 H(+) [RHEA:16597]
  L-glutamine + H2O = L-glutamate + NH4(+) [RHEA:15889]
